MapMan bin: Photosynthesis > photophosphorylation > photosystem II > assembly > HCF244-OHP assembly factor complex > component OHP1
Species: Tarenaya hassleriana
Database: MapMan bin assignment (PLAZA 5.0)
Identifier: 1.1.1.3.7.2
Parent bin: Photosynthesis > photophosphorylation > photosystem II > assembly > HCF244-OHP assembly factor complex

Genes assigned to this bin (1):
- THA.LOC104816255
